Pathway: Base excision repair - Podospora anserina
KEGG pathway pan03410
Organism: Podospora anserina (Eukaryotes > Fungi > Ascomycetes > Sordariomycetes)
Derived from the reference map by orthology, which does not show that the pathway is active here.
Class: Genetic Information Processing > Replication and repair

Base excision repair (BER) is the predominant DNA damage repair pathway for the processing of small base lesions, derived from oxidation and alkylation damages. BER is normally defined as DNA repair initiated by lesion-specific DNA glycosylases and completed by either of the two sub-pathways: short-patch BER where only one nucleotide is replaced and long-patch BER where 2-13 nucleotides are replaced. Each sub-pathway of BER relies on the formation of protein complexes that assemble at the site of the DNA lesion and facilitate repair in a coordinated fashion. This process of complex formation appears to provide an increase in specificity and efficiency to the BER pathway, thereby facilitating the maintenance of genome integrity by preventing the accumulation of highly toxic repair intermediates.

Genes:
- PODANSg4266: hypothetical protein [K03660; EC 3.2.2.-, 4.2.99.18]
- PODANSg8005: hypothetical protein [K10773; EC 3.2.2.-, 4.2.99.18]
- PODANSg5580: hypothetical protein [K03648; EC 3.2.2.27]
- PODANSg2276: hypothetical protein [K03575; EC 3.2.2.31]
- PODANSg09472: hypothetical protein [K20813; EC 3.2.2.29]
- PODANSg5747: hypothetical protein [K10771; EC 3.1.11.2]
- PODANSg1088: hypothetical protein [K08073; EC 3.1.3.32, 2.7.1.78]
- PODANSg3625: hypothetical protein [K10862; EC 3.1.4.-]
- PODANSg151: hypothetical protein [K10798; EC 2.4.2.-]
- PODANSg3236: hypothetical protein [K07759; EC 3.2.1.143]
- PODANS72p067: hypothetical protein [K10863; EC 3.6.1.70, 3.6.1.71, 3.6.1.72]
- PODANSg5151: hypothetical protein [K02332; EC 2.7.7.7]
- PODANSg8902: hypothetical protein [K02327; EC 2.7.7.7]
- PODANSg8393: hypothetical protein [K02328]
- PODANSg7421: hypothetical protein [K03504]
- PODANSg6413: hypothetical protein [K03505]
- PODANSg1900: hypothetical protein [K02324; EC 2.7.7.7]
- PODANSg7839: hypothetical protein [K02325; EC 2.7.7.7]
- PODANSg5791: hypothetical protein [K04802]
- PODANSg6752: hypothetical protein [K10754]
- PODANSg8067: hypothetical protein [K10755]
- PODANSg2050: hypothetical protein [K10755]
- PODANSg6622: hypothetical protein [K10756]
- PODANSg491: hypothetical protein [K10756]
- PODANSg1799: hypothetical protein [K04799; EC 3.1.-.-]
- PODANSg5407: hypothetical protein [K10747; EC 6.5.1.1, 6.5.1.6, 6.5.1.7]
- PODANSg3183: hypothetical protein [K10563; EC 3.2.2.23, 4.2.99.18]
- PODANSg9163: hypothetical protein [K01247; EC 3.2.2.21]
